Target: UQCRH
Organism: Homo sapiens
Evidence: text mining, prediction, high-throughput screens or automatic expansion of pathway diagrams; not curated as such by hand
Identifier: P07919
Protein name: Cytochrome b-c1 complex subunit 6, mitochondrial

Text-mined or predicted regulation:
Transcription factors without a cited paper, each regulates transcription of UQCRH: CEBPA [PAZAR, DoRothEA confidence D]; EP300, IRF1, MYC, SIX5, TAF1, YY1 [ENCODE-proximal]; ZNF592 [ReMap, DoRothEA confidence D]